Organism: Dysosmobacter welbionis J115, genome GCF_005121165.3 (Clostridia); 1 of 3 orthologous groups of one pathway present.

- LplA, Lipoate-protein ligase A (COG0095; EC 6.3.1.20): EIO64_RS13580 (WP_249390686.1, 288 aa)
  L-lysyl-[lipoyl-carrier protein] + (R)-lipoate + ATP = N(6)-[(R)-lipoyl]-L-lysyl-[lipoyl-carrier protein] + AMP + diphosphate + H(+)
Not found in this genome: LipA (COG0320), LipB (COG0321)

Pathway or system: Lipoate biosynthesis.
